Pyruvate fermentation to lactate in Cephalopterus ornatus

Class: Fermentation. Proteins placed by automatic annotation (unreviewed entries).

Sub-pathway: (S)-lactate from pyruvate
Step 1 of 1: L-lactate dehydrogenase (EC 1.1.1.27). Genes: Ldhb (CEPORN_R03495, A0A7K5TP03), Ldha (CEPORN_R12784, A0A7K5UFA9)
  (S)-lactate + NAD(+) = pyruvate + NADH + H(+) [RHEA:23444]
